Organism: Saimiri boliviensis boliviensis. Proteins placed by automatic annotation (unreviewed entries).

Member: diphthine--ammonia ligase (EC 6.3.1.14). Genes: ENSSBOG00000036211.1 (A0A2K6V8K1)
  diphthine-[translation elongation factor 2] + NH4(+) + ATP = diphthamide-[translation elongation factor 2] + AMP + diphosphate + H(+) [RHEA:19753]
Member: 2-(3-amino-3-carboxypropyl)histidine synthase (EC 2.5.1.108). Genes: ENSSBOG00000022429.1 (A0A2K6SUZ8)
  L-histidyl-[translation elongation factor 2] + S-adenosyl-L-methionine = 2-[(3S)-amino-3-carboxypropyl]-L-histidyl-[translation elongation factor 2] + S-methyl-5'-thioadenosine + H(+) [RHEA:36783]
Member: diphthine methyl ester synthase (EC 2.1.1.314). Genes: ENSSBOG00000024348.1 (A0A2K6T6F4)
  2-[(3S)-amino-3-carboxypropyl]-L-histidyl-[translation elongation factor 2] + 4 S-adenosyl-L-methionine = diphthine methyl ester-[translation elongation factor 2] + 4 S-adenosyl-L-homocysteine + 3 H(+) [RHEA:42652]
Other members. Genes: ENSSBOG00000009369.1 (A0A2K6S326)

Pathway: peptidyl-diphthamide biosynthesis (protein modification) in Saimiri boliviensis boliviensis.
